One subsystem of EMBL GEMs Paeniglutamicibacter antarcticus W2, a genome-scale metabolic model of Paeniglutamicibacter antarcticus W2: 7 reactions and 9 genes.
The model file names no subsystems; reactions are grouped by the subsystem or pathway that their identifiers have in BiGG, VMH, KEGG or MetaCyc, so a group may be only a fragment of its pathway.

1. Alanine racemase, EC 5.1.1.1
   L-Alanine ⇌ D-Alanine  (cytosol)
   Genes: WP_068731578.1

2. D-Amino acid dehydrogenase, EC 1.4.99.1
   D-Alanine + Flavin adenine dinucleotide oxidized + H2O → Flavin adenine dinucleotide reduced + Ammonium + Pyruvate  (cytosol)
   Genes: WP_068737320.1

3. L-alanine transaminase, EC 2.6.1.2
   2-Oxoglutarate + L-Alanine ⇌ L-Glutamate + Pyruvate  (cytosol)
   Genes: WP_068731753.1

4. Aspartate transaminase, EC 2.6.1.1
   2-Oxoglutarate + L-Aspartate ⇌ L-Glutamate + Oxaloacetate  (cytosol)
   Genes: WP_068731462.1 or WP_068731753.1 or WP_068734234.1 or WP_068736607.1

5. Aspartate semialdehyde dehydrogenase  irreversible, EC 1.2.1.11
   4-Phospho-L-aspartate + H+ + Nicotinamide adenine dinucleotide phosphate - reduced → L-Aspartate 4-semialdehyde + Nicotinamide adenine dinucleotide phosphate + Phosphate  (cytosol)
   Genes: WP_068731404.1

6. L-aspartate oxidase, EC 1.4.3.2
   L-Aspartate + H2O + O2 → Hydrogen peroxide + Ammonium + Oxaloacetate  (cytosol)
   Genes: WP_068735238.1

7. L-aspartase, EC 4.3.1.1
   L-Aspartate → Fumarate + Ammonium  (cytosol)
   Genes: WP_068734588.1

Genes: WP_068731578.1, WP_068731753.1, WP_068731404.1, WP_068735238.1, WP_068734588.1, WP_068731462.1, WP_068734234.1, WP_068736607.1, WP_068737320.1

Subsystem: Alanine and Aspartate Metabolism